Lysine degradation - Nocardia otitidiscaviarum
KEGG pathway nod00310
Organism: Nocardia otitidiscaviarum (Prokaryotes > Bacteria > Actinomycetota > Nocardia)
The steps and any description are KEGG's general ones. This genome's genes are matched to them by orthology.
Class: Metabolism > Amino acid metabolism

Reactions
* 5-Oxopentanoate <=> Glutarate. 5-Oxopentanoate + NAD+ + H2O <=> Glutarate + NADH + H+ (R02401, EC 1.2.1.20). Catalysed by succinate-semialdehyde dehydrogenase / glutarate-semialdehyde dehydrogenase: FOH10_11915, FOH10_13255, FOH10_29770, FOH10_01085, FOH10_12875, FOH10_27125.
* (S)-2-Hydroxyglutarate => 2-Oxoglutarate. (S)-2-Hydroxyglutarate + Quinone <=> 2-Oxoglutarate + Hydroquinone (R12217, EC 1.1.5.13). Catalysed by (S)-2-hydroxyglutarate dehydrogenase: lhgO (FOH10_31805).
* Glutaryl-CoA => Crotonoyl-CoA. Glutaryl-CoA + Electron-transferring flavoprotein <=> Crotonoyl-CoA + Reduced electron-transferring flavoprotein + CO2 (R02488, EC 1.3.8.6). Catalysed by glutaryl-CoA dehydrogenase: FOH10_02320.
* Crotonoyl-CoA => (S)-3-Hydroxybutanoyl-CoA. (S)-3-Hydroxybutanoyl-CoA <=> Crotonoyl-CoA + H2O (R03026, EC 4.2.1.17). Catalysed by enoyl-CoA hydratase: FOH10_25165, FOH10_18580, FOH10_22185; 3-hydroxyacyl-CoA dehydrogenase / enoyl-CoA hydratase / 3-hydroxybutyryl-CoA epimerase: FOH10_30155.
* (S)-3-Hydroxybutanoyl-CoA <=> Acetoacetyl-CoA. (S)-3-Hydroxybutanoyl-CoA + NAD+ <=> Acetoacetyl-CoA + NADH + H+ (R01975, EC 1.1.1.35). Catalysed by 3-hydroxyacyl-CoA dehydrogenase / enoyl-CoA hydratase / 3-hydroxybutyryl-CoA epimerase: FOH10_30155.
* Acetoacetyl-CoA => Acetyl-CoA. 2 Acetyl-CoA <=> CoA + Acetoacetyl-CoA (R00238, EC 2.3.1.9). Catalysed by acetyl-CoA C-acetyltransferase: FOH10_28490, FOH10_28505, FOH10_32850, FOH10_27235, FOH10_30160, FOH10_26795, FOH10_26805, FOH10_02285, FOH10_28600, FOH10_24895, FOH10_12970, FOH10_31985.
* L-2-Aminoadipate 6-semialdehyde <=> L-2-Aminoadipate (R13037). Catalysed by L-aminoadipate-semialdehyde dehydrogenase: FOH10_25510.
* Enzyme N6-(dihydrolipoyl)lysine => Enzyme N6-(lipoyl)lysine. Enzyme N6-(dihydrolipoyl)lysine + NAD+ <=> Enzyme N6-(lipoyl)lysine + NADH + H+ (R07618, EC 1.8.1.4). Catalysed by dihydrolipoyl dehydrogenase: lpdA (FOH10_33845).
* 4-Trimethylammoniobutanal => 4-Trimethylammoniobutanoate. 4-Trimethylammoniobutanal + NAD+ + H2O <=> 4-Trimethylammoniobutanoate + NADH + H+ (R03283, EC 1.2.1.3). Catalysed by aldehyde dehydrogenase (NAD+): FOH10_29825, FOH10_32775.
